Organism: Kushneria indalinina DSM 14324. Proteins placed by automatic annotation (unreviewed entries).

Other members. Genes: opgH (C8D72_0599, A0A3D9DYR3), C8D72_0454 (A0A3D9DZP2), C8D72_0598 (A0A3D9E060)

Pathway: osmoregulated periplasmic glucan (OPG) biosynthesis (glycan metabolism) in Kushneria indalinina DSM 14324.
